# Glycolysis / Gluconeogenesis - Lysobacter auxotrophicus
KEGG pathway laux00010
Organism: Lysobacter auxotrophicus (Prokaryotes > Bacteria > other Gammaproteobacteria > Lysobacter)
Derived from the reference map by orthology, which does not show that the pathway is active here.
Class: Metabolism > Carbohydrate metabolism

## Glycolysis (Embden-Meyerhof pathway), glucose => pyruvate (module M00001, complete in this genome)
1) alpha-D-Glucose => alpha-D-Glucose 6-phosphate. ATP + alpha-D-Glucose <=> ADP + alpha-D-Glucose 6-phosphate (R01786, EC 2.7.1.2). Catalysed by glucokinase: LA521A_02050, glk (LA521A_14550), LA521A_31470.
2) alpha-D-Glucose 6-phosphate <=> D-Fructose 6-phosphate (R13199, EC 5.3.1.9). Catalysed by glucose-6-phosphate isomerase: pgi (LA521A_13080).
3) D-Fructose 6-phosphate => D-Fructose 1,6-bisphosphate. ATP + D-Fructose 6-phosphate <=> ADP + D-Fructose 1,6-bisphosphate (R00756, EC 2.7.1.11). Catalysed by ATP-dependent phosphofructokinase / diphosphate-dependent phosphofructokinase: LA521A_31880.
4) D-Fructose 1,6-bisphosphate <=> Glycerone phosphate + D-Glyceraldehyde 3-phosphate (R01068, EC 4.1.2.13). Catalysed by fructose-bisphosphate aldolase, class I: LA521A_31070.
5) Glycerone phosphate <=> D-Glyceraldehyde 3-phosphate. D-Glyceraldehyde 3-phosphate <=> Glycerone phosphate (R01015, EC 5.3.1.1). Catalysed by triosephosphate isomerase (TIM): tpiA (LA521A_13590).
6) D-Glyceraldehyde 3-phosphate <=> 3-Phospho-D-glyceroyl phosphate. D-Glyceraldehyde 3-phosphate + Orthophosphate + NAD+ <=> 3-Phospho-D-glyceroyl phosphate + NADH + H+ (R01061, EC 1.2.1.12). Catalysed by glyceraldehyde 3-phosphate dehydrogenase (phosphorylating): gap (LA521A_31180).
7) 3-Phospho-D-glyceroyl phosphate <=> 3-Phospho-D-glycerate. ATP + 3-Phospho-D-glycerate <=> ADP + 3-Phospho-D-glyceroyl phosphate (R01512, EC 2.7.2.3). Catalysed by phosphoglycerate kinase: LA521A_31110.
8) 3-Phospho-D-glycerate <=> 2-Phospho-D-glycerate. 2-Phospho-D-glycerate <=> 3-Phospho-D-glycerate (R01518, EC 5.4.2.12). Catalysed by 2,3-bisphosphoglycerate-independent phosphoglycerate mutase: gpmI (LA521A_35700).
9) 2-Phospho-D-glycerate <=> Phosphoenolpyruvate. 2-Phospho-D-glycerate <=> Phosphoenolpyruvate + H2O (R00658, EC 4.2.1.11). Catalysed by enolase 1/2/3: eno (LA521A_10690).
10) Phosphoenolpyruvate => Pyruvate. ATP + Pyruvate <=> ADP + Phosphoenolpyruvate (R00200, EC 2.7.1.40). Catalysed by pyruvate kinase: pyk (LA521A_31090).

## Gluconeogenesis, oxaloacetate => fructose-6P (module M00003, complete in this genome)
1) Oxaloacetate => Phosphoenolpyruvate. GTP + Oxaloacetate <=> GDP + Phosphoenolpyruvate + CO2 (R00431, EC 4.1.1.32). Catalysed by phosphoenolpyruvate carboxykinase (GTP): LA521A_29610. Alternatively: ITP + Oxaloacetate <=> IDP + Phosphoenolpyruvate + CO2 (R00726, EC 4.1.1.32). Catalysed by phosphoenolpyruvate carboxykinase (GTP): LA521A_29610.
2) Phosphoenolpyruvate <=> 2-Phospho-D-glycerate. Reaction R00658 (eno), as in step 9 of module M00001.
3) 2-Phospho-D-glycerate <=> 3-Phospho-D-glycerate. Reaction R01518 (gpmI), as in step 8 of module M00001.
4) 3-Phospho-D-glycerate <=> 3-Phospho-D-glyceroyl phosphate. Reaction R01512 (LA521A_31110), as in step 7 of module M00001.
5) 3-Phospho-D-glyceroyl phosphate <=> D-Glyceraldehyde 3-phosphate. Reaction R01061 (gap), as in step 6 of module M00001.
6) D-Glyceraldehyde 3-phosphate <=> Glycerone phosphate. Reaction R01015 (tpiA), as in step 5 of module M00001.
7) Glycerone phosphate + D-Glyceraldehyde 3-phosphate <=> D-Fructose 1,6-bisphosphate. Reaction R01068 (LA521A_31070), as in step 4 of module M00001.
8) D-Fructose 1,6-bisphosphate => D-Fructose 6-phosphate. D-Fructose 1,6-bisphosphate + H2O <=> D-Fructose 6-phosphate + Orthophosphate (R00762, EC 3.1.3.11). Catalysed by fructose-1,6-bisphosphatase I: LA521A_00220.

## Pyruvate oxidation, pyruvate => acetyl-CoA (module M00307, complete in this genome)
1) Pyruvate + Thiamin diphosphate => 2-(alpha-Hydroxyethyl)thiamine diphosphate. Pyruvate + Thiamin diphosphate <=> 2-(alpha-Hydroxyethyl)thiamine diphosphate + CO2 (R00014, EC 1.2.4.1). Catalysed by pyruvate dehydrogenase E1 component: aceE (LA521A_34790).
2) 2-(alpha-Hydroxyethyl)thiamine diphosphate + Enzyme N6-(lipoyl)lysine <=> [Dihydrolipoyllysine-residue acetyltransferase] S-acetyldihydrolipoyllysine + Thiamin diphosphate (R03270, EC 1.2.4.1). Catalysed by pyruvate dehydrogenase E1 component: aceE.
3) [Dihydrolipoyllysine-residue acetyltransferase] S-acetyldihydrolipoyllysine <=> Acetyl-CoA + Enzyme N6-(dihydrolipoyl)lysine. Acetyl-CoA + Enzyme N6-(dihydrolipoyl)lysine <=> CoA + [Dihydrolipoyllysine-residue acetyltransferase] S-acetyldihydrolipoyllysine (R02569, EC 2.3.1.12). Catalysed by pyruvate dehydrogenase E2 component (dihydrolipoyllysine-residue acetyltransferase): LA521A_34150.
  Alternative to steps 1-3: Pyruvate => Acetyl-CoA. Pyruvate + CoA + NAD+ <=> Acetyl-CoA + CO2 + NADH + H+ (R00209, EC 1.2.1.104). Catalysed by pyruvate dehydrogenase E1 component: aceE; dihydrolipoyl dehydrogenase: lpdA (LA521A_14770), lpdA (LA521A_34130); pyruvate dehydrogenase E2 component (dihydrolipoyllysine-residue acetyltransferase): LA521A_34150.
4) Enzyme N6-(dihydrolipoyl)lysine <=> Enzyme N6-(lipoyl)lysine. Enzyme N6-(dihydrolipoyl)lysine + NAD+ <=> Enzyme N6-(lipoyl)lysine + NADH + H+ (R07618, EC 1.8.1.4). Catalysed by dihydrolipoyl dehydrogenase: lpdA.

## Further reactions
  alpha-D-Glucose <=> beta-D-Glucose (R01602, EC 5.1.3.3). Catalysed by aldose 1-epimerase: LA521A_05380, LA521A_19120.
  beta-D-Glucose => beta-D-Glucose 6-phosphate. ATP + beta-D-Glucose <=> ADP + beta-D-Glucose 6-phosphate (R01600, EC 2.7.1.2). Catalysed by glucokinase: LA521A_02050, glk, LA521A_31470.
  alpha-D-Glucose 6-phosphate <=> beta-D-Glucose 6-phosphate (R02739, EC 5.1.3.15, 5.3.1.9). Catalysed by glucose-6-phosphate 1-epimerase: LA521A_23470; glucose-6-phosphate isomerase: pgi.
  alpha-D-Glucose 6-phosphate <=> beta-D-Fructose 6-phosphate (R02740, EC 5.3.1.9). Catalysed by glucose-6-phosphate isomerase: pgi.
  D-Fructose 6-phosphate <=> D-Fructose 1,6-bisphosphate. Diphosphate + D-Fructose 6-phosphate <=> Orthophosphate + D-Fructose 1,6-bisphosphate (R00764, EC 2.7.1.90). Catalysed by ATP-dependent phosphofructokinase / diphosphate-dependent phosphofructokinase: LA521A_31880.
  Pyruvate <=> Phosphoenolpyruvate. ATP + Pyruvate + H2O <=> AMP + Phosphoenolpyruvate + Orthophosphate (R00199, EC 2.7.9.2). Catalysed by pyruvate, water dikinase: ppsA (LA521A_15860).
  Acetate => Acetyl-CoA. ATP + Acetate + CoA <=> AMP + Diphosphate + Acetyl-CoA (R00235, EC 6.2.1.1). Catalysed by acetyl-CoA synthetase: acs (LA521A_02210).
  Ethanol <=> Acetaldehyde. Ethanol + NADP+ <=> Acetaldehyde + NADPH + H+ (R00746, EC 1.1.1.2). Catalysed by alcohol dehydrogenase (NADP+): LA521A_34210.
  Ethanol <=> Acetaldehyde. Ethanol + NAD+ <=> Acetaldehyde + NADH + H+ (R00754, EC 1.1.1.1). Catalysed by S-(hydroxymethyl)glutathione dehydrogenase / alcohol dehydrogenase: LA521A_35040.
  D-Glucose 1-phosphate <=> alpha-D-Glucose 6-phosphate (R00959, EC 5.4.2.2). Catalysed by phosphomannomutase / phosphoglucomutase: LA521A_35840.

## Modules complete in this genome
  Glycolysis, core module involving three-carbon compounds (M00002)
  Gluconeogenesis, oxaloacetate => fructose-6P (M00003)
  Glycolysis (Embden-Meyerhof pathway), glucose => pyruvate (M00001)
  Pyruvate oxidation, pyruvate => acetyl-CoA (M00307)
